Organism: Pannonibacter phragmitetus. Proteins placed by automatic annotation (unreviewed entries).

Member: 4-hydroxybenzoate polyprenyltransferase (EC 2.5.1.39). Genes: ubiA (APZ00_01175, A0A0U3NX97)
  all-trans-octaprenyl diphosphate + 4-hydroxybenzoate = 4-hydroxy-3-(all-trans-octaprenyl)benzoate + diphosphate [RHEA:27782]
Member: 2-methoxy-6-polyprenyl-1,4-benzoquinol methylase (EC 2.1.1.201); demethylmenaquinone methyltransferase (EC 2.1.1.163). Genes: ubiE (APZ00_06250, A0A0U2WBS6)
  a 2-methoxy-6-(all-trans-polyprenyl)benzene-1,4-diol + S-adenosyl-L-methionine = a 5-methoxy-2-methyl-3-(all-trans-polyprenyl)benzene-1,4-diol + S-adenosyl-L-homocysteine + H(+) [RHEA:28286]
  a 2-demethylmenaquinol + S-adenosyl-L-methionine = a menaquinol + S-adenosyl-L-homocysteine + H(+) [RHEA:42640]
Member: 3-demethylubiquinol 3-O-methyltransferase (EC 2.1.1.64); 2-polyprenyl-6-hydroxyphenol methylase (EC 2.1.1.222). Genes: ubiG (APZ00_08355, A0A0U3N2G0)
  a 3-demethylubiquinol + S-adenosyl-L-methionine = a ubiquinol + S-adenosyl-L-homocysteine + H(+) [RHEA:44380]
  a 3-(all-trans-polyprenyl)benzene-1,2-diol + S-adenosyl-L-methionine = a 2-methoxy-6-(all-trans-polyprenyl)phenol + S-adenosyl-L-homocysteine + H(+) [RHEA:31411]
Other members. Genes: APZ00_06255 (A0A0L0IYU8), APZ00_18855 (A0A0U3N108), ubiV (APZ00_12140, A0A0U3N490), APZ00_06715 (A0A0U3P8E4), ubiU (APZ00_12145, A0A0U3Q562)

Pathway: ubiquinone biosynthesis (cofactor biosynthesis) in Pannonibacter phragmitetus.
